Fluorobenzoate degradation in Candidatus Nitrosopumilus sp. AR2
Subsystem of Path2Models BMID000000142606, a genome-scale metabolic model of Candidatus Nitrosopumilus sp. AR2. It holds 2 reactions and 1 gene.
The model assigns no subsystems; reactions are grouped by the KEGG pathway of their KEGG reaction, so a group may be only a fragment of its pathway. Arrows are two-way because the pipeline did not curate directions.

1. 4-fluoromuconolactone lactonohydrolase (MNXR60665_i), EC 3.1.1.45
   H2O + 4-Fluoromuconolactone <-> 2 H(+) + maleylacetate + fluoride  (intracellular)
   Genes: NSED_RS03035 [NSED_02970]

2. 5-fluoromuconolactone lactonohydrolase (MNXR60664_i), EC 3.1.1.45
   H2O + 5-Fluoromuconolactone <-> 2 H(+) + maleylacetate + fluoride  (intracellular)
   Genes: NSED_RS03035 [NSED_02970]